Clusters of the STRING functional association network
Organism: Saccharophagus degradans

Prosthetic group metabolic process, and Molybdate ion transport: thiI (Thiamine biosynthesis protein); Sde_0504 (Hypothetical protein); Sde_0613 (UBA/THIF-type NAD/FAD binding fold); moaA (GTP cyclohydrolase subunit MoaA); Sde_2358 (Molybdenum cofactor biosynthesis protein); Sde_2359 (Molybdopterin molybdochelatase); moaC (GTP cyclohydrolase subunit MoaC); Sde_2609 (Molybdopterin synthase subunit MoaD); Sde_2610 (Transcriptional regulator, GntR family / molybdopterin synthase subuni); Sde_2711 (Putative xanthine dehydrogenase accessory factor); Sde_2712 (Uncharacterized MobA-related protein-like protein); Sde_2846 (Molybdate ABC transporter, permease protein); modC (Molybdate ABC transporter, ATP-binding protein); Sde_2853 (Conserved hypothetical protein); Sde_2854 ((2Fe-2S)-binding)
Prosthetic group metabolic process: Sde_0613 (UBA/THIF-type NAD/FAD binding fold); moaA (GTP cyclohydrolase subunit MoaA); Sde_2358 (Molybdenum cofactor biosynthesis protein); Sde_2359 (Molybdopterin molybdochelatase); moaC (GTP cyclohydrolase subunit MoaC); Sde_2609 (Molybdopterin synthase subunit MoaD); Sde_2610 (Transcriptional regulator, GntR family / molybdopterin synthase subuni)
Mixed, incl. Thiamine diphosphate metabolic process, and NUDIX domain: Sde_0368 (Phosphomethylpyrimidine kinase); thiC (Thiamine biosynthesis protein ThiC); thiE (Thiamine-phosphate pyrophosphorylase); Sde_0829 (Phosphomethylpyrimidine kinase); Sde_0858 (Mutator mutT protein); Sde_1451 (ABC transporter related); Sde_1452 (Hypothetical protein); Sde_1453 (Hypothetical protein); thiG (Thiazole biosynthesis); Sde_1455 (Thiamine biosynthesis protein ThiS); Sde_1456 (FAD dependent oxidoreductase); Sde_1457 (Potassium efflux system protein)
Thiamine diphosphate metabolic process: Sde_0368 (Phosphomethylpyrimidine kinase); thiC (Thiamine biosynthesis protein ThiC); thiE (Thiamine-phosphate pyrophosphorylase); Sde_0829 (Phosphomethylpyrimidine kinase); Sde_0858 (Mutator mutT protein)
Mixed, incl. DNA repair, and Phosphoglycolate phosphatase-like, domain 2: Sde_0396 (Hypothetical protein); Sde_0397 (GCN5-related N-acetyltransferase); Sde_0399 (Type IV pilus assembly PilZ); rdgC (Putative exonuclease, RdgC); Sde_0533 (Protein of unknown function DUF520); Sde_0718 (GatB/Yqey); Sde_0879 (Major facilitator superfamily MFS_1); Sde_0880 (methylated-DNA-(protein)-cysteine S-methyltransferase); Sde_0881 (Hypothetical protein); Sde_0882 (FxsA cytoplasmic membrane protein); Sde_0912 (Conserved hypothetical protein); Sde_1207 (Late embryogenesis abundant protein); Sde_1211 (Protein of unknown function DUF949); Sde_1212 (Hypothetical protein); Sde_1213 (Exonuclease RecJ); Sde_1614 (Protein of unknown function DUF195); Sde_1615 (Conserved hypothetical protein); Sde_1656 (B-glycosyltransferase-like protein); Sde_1657 (Phosphoesterase, PA-phosphatase related); Sde_1658 (Conserved hypothetical protein); Sde_1780 (UspA); Sde_1781 (Hypothetical protein); Sde_1789 (Transcriptional regulator, TetR family); Sde_1791 (MscS Mechanosensitive ion channel); Sde_1793 (Methylthioadenosine phosphorylase); Sde_1794 (Cold-shock DNA-binding protein family); Sde_2004 (DNA helicase/exodeoxyribonuclease V, subunit B); Sde_2005 (DNA helicase/exodeoxyribonuclease V, subunit A); Sde_2055 (DNA-N1-methyladenine dioxygenase); mtaD (Amidohydrolase); Sde_2151 (HAD-superfamily hydrolase subfamily IA, variant 3); Sde_2152 (Short-chain dehydrogenase/reductase SDR); Sde_2394 (Exodeoxyribonuclease I subunit C); Sde_2731 (Protein of unknown function DUF502); Sde_3150 (LemA); Sde_3151 (Peptidase M48, Ste24p); Sde_3367 (HAD-superfamily hydrolase subfamily IA, variant 3); Sde_3368 (Peptidase M15B and M15C, D,D-carboxypeptidase VanY/endolysin); Sde_3878 (Hypothetical protein); Sde_3879 (Transcriptional regulator Ada / DNA-O6-methylguanine--protein-cysteine)
Mixed, incl. Exonuclease, and UspA: Sde_0396 (Hypothetical protein); Sde_0397 (GCN5-related N-acetyltransferase); Sde_0399 (Type IV pilus assembly PilZ); rdgC (Putative exonuclease, RdgC); Sde_0718 (GatB/Yqey); Sde_0912 (Conserved hypothetical protein); Sde_1207 (Late embryogenesis abundant protein); Sde_1211 (Protein of unknown function DUF949); Sde_1212 (Hypothetical protein); Sde_1213 (Exonuclease RecJ); Sde_1614 (Protein of unknown function DUF195); Sde_1615 (Conserved hypothetical protein); Sde_1656 (B-glycosyltransferase-like protein); Sde_1657 (Phosphoesterase, PA-phosphatase related); Sde_1658 (Conserved hypothetical protein); Sde_1780 (UspA); Sde_1781 (Hypothetical protein); Sde_2004 (DNA helicase/exodeoxyribonuclease V, subunit B); Sde_2005 (DNA helicase/exodeoxyribonuclease V, subunit A); Sde_2394 (Exodeoxyribonuclease I subunit C); Sde_2731 (Protein of unknown function DUF502); Sde_3367 (HAD-superfamily hydrolase subfamily IA, variant 3); Sde_3368 (Peptidase M15B and M15C, D,D-carboxypeptidase VanY/endolysin)
Mixed, incl. PD-(D/E)XK nuclease superfamily, and Acetyltransferase (GNAT) domain: Sde_0397 (GCN5-related N-acetyltransferase); Sde_0718 (GatB/Yqey); Sde_1614 (Protein of unknown function DUF195); Sde_1615 (Conserved hypothetical protein); Sde_1656 (B-glycosyltransferase-like protein); Sde_1657 (Phosphoesterase, PA-phosphatase related); Sde_1658 (Conserved hypothetical protein); Sde_2004 (DNA helicase/exodeoxyribonuclease V, subunit B); Sde_2005 (DNA helicase/exodeoxyribonuclease V, subunit A); Sde_2731 (Protein of unknown function DUF502); Sde_3367 (HAD-superfamily hydrolase subfamily IA, variant 3); Sde_3368 (Peptidase M15B and M15C, D,D-carboxypeptidase VanY/endolysin)
Mixed, incl. Acetyltransferase (GNAT) domain, and Acid phosphatase homologues: Sde_0397 (GCN5-related N-acetyltransferase); Sde_1614 (Protein of unknown function DUF195); Sde_1615 (Conserved hypothetical protein); Sde_1656 (B-glycosyltransferase-like protein); Sde_1657 (Phosphoesterase, PA-phosphatase related); Sde_1658 (Conserved hypothetical protein)
Mixed, incl. UspA, and Oligoribonuclease: rdgC (Putative exonuclease, RdgC); Sde_0912 (Conserved hypothetical protein); Sde_1780 (UspA); Sde_1781 (Hypothetical protein); Sde_2394 (Exodeoxyribonuclease I subunit C)
Mostly uncharacterized, incl. 6-O-methylguanine DNA methyltransferase, DNA binding domain, and Protein ubiquitination: Sde_0533 (Protein of unknown function DUF520); Sde_0879 (Major facilitator superfamily MFS_1); Sde_0880 (methylated-DNA-(protein)-cysteine S-methyltransferase); Sde_0881 (Hypothetical protein); Sde_0882 (FxsA cytoplasmic membrane protein); Sde_1789 (Transcriptional regulator, TetR family); Sde_1791 (MscS Mechanosensitive ion channel); Sde_1793 (Methylthioadenosine phosphorylase); Sde_1794 (Cold-shock DNA-binding protein family); Sde_2055 (DNA-N1-methyladenine dioxygenase); mtaD (Amidohydrolase); Sde_2151 (HAD-superfamily hydrolase subfamily IA, variant 3); Sde_2152 (Short-chain dehydrogenase/reductase SDR); Sde_3150 (LemA); Sde_3151 (Peptidase M48, Ste24p); Sde_3878 (Hypothetical protein); Sde_3879 (Transcriptional regulator Ada / DNA-O6-methylguanine--protein-cysteine)
Mixed, incl. Nucleobase catabolic process, and Purine-nucleoside phosphorylase activity: Sde_1789 (Transcriptional regulator, TetR family); Sde_1791 (MscS Mechanosensitive ion channel); Sde_1793 (Methylthioadenosine phosphorylase); Sde_1794 (Cold-shock DNA-binding protein family); mtaD (Amidohydrolase); Sde_2151 (HAD-superfamily hydrolase subfamily IA, variant 3); Sde_2152 (Short-chain dehydrogenase/reductase SDR)
Mixed, incl. Protein ubiquitination, and 6-O-methylguanine DNA methyltransferase, DNA binding domain: Sde_0879 (Major facilitator superfamily MFS_1); Sde_0880 (methylated-DNA-(protein)-cysteine S-methyltransferase); Sde_0881 (Hypothetical protein); Sde_0882 (FxsA cytoplasmic membrane protein); Sde_3150 (LemA); Sde_3151 (Peptidase M48, Ste24p)
Mostly uncharacterized, incl. Aldo/keto reductase family, and L-serine biosynthetic process: Sde_0491 (Protein of unknown function DUF610, YibQ); Sde_0492 (Carboxyl-terminal protease); Sde_0493 (Peptidase M23B); gpmI (Phosphoglycerate mutase); Sde_0495 (Rhodanese-like protein); Sde_0496 (Glutaredoxin, GrxC); Sde_0498 (Hypothetical protein); Sde_1332 (Phosphoserine aminotransferase); Sde_1333 (D-3-phosphoglycerate dehydrogenase); Sde_1479 (Aldo/keto reductase); Sde_2624 (Aldo/keto reductase); Sde_3207 (Conserved hypothetical protein); Sde_3208 (HAD-superfamily hydrolase YedP); Sde_3209 (A-glycosyltransferase-like protein); Sde_3210 (Putative sucrose phosphorylase); Sde_3385 (Aldo/keto reductase); Sde_3388 (D-3-phosphoglycerate dehydrogenase); Sde_3389 (Conserved hypothetical protein); Sde_3390 (Conserved hypothetical protein); Sde_3391 (Conserved hypothetical protein); Sde_3392 (Methyl-accepting chemotaxis sensory transducer); Sde_3409 (Hypothetical protein); Sde_3410 (Conserved hypothetical protein); Sde_3412 (SEC-C motif); Sde_3413 (RNA-binding region RNP-1); Sde_3414 (ThiJ/PfpI); Sde_3415 (Hypothetical protein); Sde_3416 (Protein of unknown function DUF1234); Sde_3417 (YCII-related); Sde_3418 (tRNA/rRNA methyltransferase (SpoU)); Sde_3419 (Protein of unknown function DUF748)
Mostly uncharacterized, incl. L-serine biosynthetic process, and Glutaredoxin: Sde_0491 (Protein of unknown function DUF610, YibQ); Sde_0492 (Carboxyl-terminal protease); Sde_0493 (Peptidase M23B); gpmI (Phosphoglycerate mutase); Sde_0495 (Rhodanese-like protein); Sde_0496 (Glutaredoxin, GrxC); Sde_0498 (Hypothetical protein); Sde_1332 (Phosphoserine aminotransferase); Sde_1333 (D-3-phosphoglycerate dehydrogenase); Sde_3207 (Conserved hypothetical protein); Sde_3208 (HAD-superfamily hydrolase YedP); Sde_3209 (A-glycosyltransferase-like protein); Sde_3210 (Putative sucrose phosphorylase); Sde_3388 (D-3-phosphoglycerate dehydrogenase); Sde_3409 (Hypothetical protein); Sde_3410 (Conserved hypothetical protein); Sde_3412 (SEC-C motif); Sde_3413 (RNA-binding region RNP-1); Sde_3414 (ThiJ/PfpI); Sde_3415 (Hypothetical protein); Sde_3416 (Protein of unknown function DUF1234); Sde_3417 (YCII-related); Sde_3418 (tRNA/rRNA methyltransferase (SpoU)); Sde_3419 (Protein of unknown function DUF748)
Mixed, incl. L-serine biosynthetic process, and Glutaredoxin: Sde_0491 (Protein of unknown function DUF610, YibQ); Sde_0492 (Carboxyl-terminal protease); Sde_0493 (Peptidase M23B); gpmI (Phosphoglycerate mutase); Sde_0495 (Rhodanese-like protein); Sde_0496 (Glutaredoxin, GrxC); Sde_0498 (Hypothetical protein); Sde_1332 (Phosphoserine aminotransferase); Sde_1333 (D-3-phosphoglycerate dehydrogenase); Sde_3207 (Conserved hypothetical protein); Sde_3208 (HAD-superfamily hydrolase YedP); Sde_3209 (A-glycosyltransferase-like protein); Sde_3210 (Putative sucrose phosphorylase); Sde_3388 (D-3-phosphoglycerate dehydrogenase); Sde_3413 (RNA-binding region RNP-1)
L-serine biosynthetic process, and Hexose catabolic process: gpmI (Phosphoglycerate mutase); Sde_1332 (Phosphoserine aminotransferase); Sde_1333 (D-3-phosphoglycerate dehydrogenase); Sde_3388 (D-3-phosphoglycerate dehydrogenase); Sde_3413 (RNA-binding region RNP-1)
Mixed, incl. Glutaredoxin, and Tail specific protease: Sde_0491 (Protein of unknown function DUF610, YibQ); Sde_0492 (Carboxyl-terminal protease); Sde_0493 (Peptidase M23B); Sde_0495 (Rhodanese-like protein); Sde_0496 (Glutaredoxin, GrxC)
Mixed, incl. SEC-C motif, and YCII-related: Sde_3412 (SEC-C motif); Sde_3414 (ThiJ/PfpI); Sde_3415 (Hypothetical protein); Sde_3416 (Protein of unknown function DUF1234); Sde_3417 (YCII-related)
RNA polymerase, and Transcription termination: nusG (Transcription antitermination protein nusG); rpoB (DNA-directed RNA polymerase, beta subunit); rpoC (DNA-directed RNA polymerase, subunit beta-prime); nusA (Transcription termination factor NusA); rpoZ (DNA-directed RNA polymerase, omega subunit)
Mixed, incl. Aldo/keto reductase family, and DNA integration: Sde_1479 (Aldo/keto reductase); Sde_2624 (Aldo/keto reductase); Sde_3385 (Aldo/keto reductase); Sde_3389 (Conserved hypothetical protein); Sde_3390 (Conserved hypothetical protein); Sde_3391 (Conserved hypothetical protein); Sde_3392 (Methyl-accepting chemotaxis sensory transducer)
Mostly uncharacterized, incl. Von Willebrand factor A-like domain superfamily, and tRNA processing: Sde_0029 (Hypothetical protein); Sde_0030 (Carbonic anhydrase, family 3); Sde_0031 (Oligopeptidase A. Metallo peptidase. MEROPS family M03A); Sde_0032 (Conserved hypothetical protein); Sde_0371 (Histidine kinase); Sde_0373 (Protein of unknown function UPF0227); Sde_0532 (SSU ribosomal protein S30P / sigma 54 modulation protein); Sde_1112 (Response regulator receiver); Sde_1113 (Sulfate transporter/antisigma-factor antagonist STAS); Sde_1114 (Hypothetical protein); Sde_1156 (Hypothetical protein); Sde_1157 (Protein of unknown function DUF462); pdxB (D-isomer specific 2-hydroxyacid dehydrogenase, catalytic region); Sde_1160 (ATP-NAD/AcoX kinase); Sde_1161 (Conserved hypothetical protein); Sde_1447 (37kDa nucleoid-associated protein); Sde_1700 (CBS domain protein); Sde_1701 (Conserved hypothetical protein); Sde_1732 (Conserved hypothetical protein); Sde_1734 (Metallophosphoesterase); Sde_1735 (Transcriptional regulator, GntR family); Sde_1736 (Protein of unknown function DUF1315); Sde_1741 (Conserved hypothetical protein); Sde_1742 (Conserved hypothetical protein); Sde_1743 (TPR repeat); Sde_1744 (Von Willebrand factor, type A); Sde_1745 (Hypothetical protein); Sde_1746 (Protein of unknown function DUF58); Sde_1747 (ATPase associated with various cellular activities, AAA_3); rmf (Ribosome modulation factor); cmoB (Methyltransferase, putative); cmoA (Methyltransferase); cmoM (Methyltransferase type 12); Sde_1894 (Protein of unknown function DUF1289); Sde_1895 (tRNA--hydroxylase); Sde_2022 (Methyltransferase type 11); Sde_2380 (Protein of unknown function DUF446); Sde_2382 (Phospholipid/glycerol acyltransferase); Sde_2496 (Glyoxalase/bleomycin resistance protein/dioxygenase); Sde_2920 (2OG-Fe(II) oxygenase); Sde_2921 (DTW domain protein); Sde_3158 (Protein of unknown function DUF1282); slmA (Cell division inhibitor SlmA)
Mostly uncharacterized, incl. Ribosomal small subunit binding, and Pyridine-containing compound biosynthetic process: Sde_0029 (Hypothetical protein); Sde_0030 (Carbonic anhydrase, family 3); Sde_0031 (Oligopeptidase A. Metallo peptidase. MEROPS family M03A); Sde_0032 (Conserved hypothetical protein); Sde_0371 (Histidine kinase); Sde_0373 (Protein of unknown function UPF0227); Sde_0532 (SSU ribosomal protein S30P / sigma 54 modulation protein); Sde_1112 (Response regulator receiver); Sde_1113 (Sulfate transporter/antisigma-factor antagonist STAS); Sde_1114 (Hypothetical protein); Sde_1156 (Hypothetical protein); Sde_1157 (Protein of unknown function DUF462); pdxB (D-isomer specific 2-hydroxyacid dehydrogenase, catalytic region); Sde_1160 (ATP-NAD/AcoX kinase); Sde_1161 (Conserved hypothetical protein); Sde_1447 (37kDa nucleoid-associated protein); Sde_1732 (Conserved hypothetical protein); Sde_1735 (Transcriptional regulator, GntR family); Sde_1736 (Protein of unknown function DUF1315); rmf (Ribosome modulation factor); Sde_1894 (Protein of unknown function DUF1289); Sde_1895 (tRNA--hydroxylase); Sde_2022 (Methyltransferase type 11); Sde_2380 (Protein of unknown function DUF446); Sde_2382 (Phospholipid/glycerol acyltransferase); Sde_2496 (Glyoxalase/bleomycin resistance protein/dioxygenase); Sde_2920 (2OG-Fe(II) oxygenase); Sde_2921 (DTW domain protein); Sde_3158 (Protein of unknown function DUF1282); slmA (Cell division inhibitor SlmA)
Mostly uncharacterized, incl. Ribosomal small subunit binding, and Nucleoid: Sde_0029 (Hypothetical protein); Sde_0030 (Carbonic anhydrase, family 3); Sde_0031 (Oligopeptidase A. Metallo peptidase. MEROPS family M03A); Sde_0032 (Conserved hypothetical protein); Sde_0371 (Histidine kinase); Sde_0373 (Protein of unknown function UPF0227); Sde_0532 (SSU ribosomal protein S30P / sigma 54 modulation protein); Sde_1112 (Response regulator receiver); Sde_1113 (Sulfate transporter/antisigma-factor antagonist STAS); Sde_1114 (Hypothetical protein); Sde_1447 (37kDa nucleoid-associated protein); Sde_1732 (Conserved hypothetical protein); Sde_1735 (Transcriptional regulator, GntR family); Sde_1736 (Protein of unknown function DUF1315); rmf (Ribosome modulation factor); Sde_1894 (Protein of unknown function DUF1289); Sde_1895 (tRNA--hydroxylase); Sde_2022 (Methyltransferase type 11); Sde_2380 (Protein of unknown function DUF446); Sde_2382 (Phospholipid/glycerol acyltransferase); Sde_2496 (Glyoxalase/bleomycin resistance protein/dioxygenase); Sde_2920 (2OG-Fe(II) oxygenase); Sde_2921 (DTW domain protein); Sde_3158 (Protein of unknown function DUF1282); slmA (Cell division inhibitor SlmA)
Mixed, incl. Ribosomal small subunit binding, and Nucleoid: Sde_0371 (Histidine kinase); Sde_0373 (Protein of unknown function UPF0227); Sde_0532 (SSU ribosomal protein S30P / sigma 54 modulation protein); Sde_1112 (Response regulator receiver); Sde_1113 (Sulfate transporter/antisigma-factor antagonist STAS); Sde_1114 (Hypothetical protein); Sde_1447 (37kDa nucleoid-associated protein); Sde_1732 (Conserved hypothetical protein); Sde_1735 (Transcriptional regulator, GntR family); Sde_1736 (Protein of unknown function DUF1315); rmf (Ribosome modulation factor); Sde_1894 (Protein of unknown function DUF1289); Sde_1895 (tRNA--hydroxylase); Sde_2022 (Methyltransferase type 11); Sde_2380 (Protein of unknown function DUF446); Sde_2382 (Phospholipid/glycerol acyltransferase); Sde_2920 (2OG-Fe(II) oxygenase); Sde_2921 (DTW domain protein); Sde_3158 (Protein of unknown function DUF1282); slmA (Cell division inhibitor SlmA)
Mixed, incl. Ribosomal small subunit binding, and Protein hydroxylation: Sde_0371 (Histidine kinase); Sde_0373 (Protein of unknown function UPF0227); Sde_0532 (SSU ribosomal protein S30P / sigma 54 modulation protein); Sde_1447 (37kDa nucleoid-associated protein); rmf (Ribosome modulation factor); Sde_2022 (Methyltransferase type 11); Sde_2380 (Protein of unknown function DUF446); Sde_2382 (Phospholipid/glycerol acyltransferase); Sde_2920 (2OG-Fe(II) oxygenase); Sde_2921 (DTW domain protein); Sde_3158 (Protein of unknown function DUF1282); slmA (Cell division inhibitor SlmA)
Mixed, incl. Ribosomal small subunit binding, and Methyltransferase domain: Sde_0371 (Histidine kinase); Sde_0373 (Protein of unknown function UPF0227); Sde_0532 (SSU ribosomal protein S30P / sigma 54 modulation protein); rmf (Ribosome modulation factor); Sde_2022 (Methyltransferase type 11); Sde_3158 (Protein of unknown function DUF1282)
Mixed, incl. Protein hydroxylation, and Single-stranded RNA binding: Sde_1447 (37kDa nucleoid-associated protein); Sde_2380 (Protein of unknown function DUF446); Sde_2382 (Phospholipid/glycerol acyltransferase); Sde_2920 (2OG-Fe(II) oxygenase); Sde_2921 (DTW domain protein); slmA (Cell division inhibitor SlmA)
Mixed, incl. tRNA-hydroxylase MiaE, and STAS domain: Sde_1112 (Response regulator receiver); Sde_1113 (Sulfate transporter/antisigma-factor antagonist STAS); Sde_1114 (Hypothetical protein); Sde_1894 (Protein of unknown function DUF1289); Sde_1895 (tRNA--hydroxylase)
Mixed, incl. Peptidase M3A/M3B, and External side of plasma membrane: Sde_0029 (Hypothetical protein); Sde_0030 (Carbonic anhydrase, family 3); Sde_0031 (Oligopeptidase A. Metallo peptidase. MEROPS family M03A); Sde_0032 (Conserved hypothetical protein); Sde_2496 (Glyoxalase/bleomycin resistance protein/dioxygenase)
Mixed, incl. NAD kinase, and Conserved hypothetical protein 95: Sde_1156 (Hypothetical protein); Sde_1157 (Protein of unknown function DUF462); pdxB (D-isomer specific 2-hydroxyacid dehydrogenase, catalytic region); Sde_1160 (ATP-NAD/AcoX kinase); Sde_1161 (Conserved hypothetical protein)
Mixed, incl. Von Willebrand factor A-like domain superfamily, and Methyltransferase domain: Sde_1734 (Metallophosphoesterase); Sde_1741 (Conserved hypothetical protein); Sde_1742 (Conserved hypothetical protein); Sde_1743 (TPR repeat); Sde_1744 (Von Willebrand factor, type A); Sde_1745 (Hypothetical protein); Sde_1746 (Protein of unknown function DUF58); Sde_1747 (ATPase associated with various cellular activities, AAA_3); cmoB (Methyltransferase, putative); cmoA (Methyltransferase); cmoM (Methyltransferase type 12)
Magnesium chelatase activity, and Protein of unknown function DUF58: Sde_1742 (Conserved hypothetical protein); Sde_1743 (TPR repeat); Sde_1744 (Von Willebrand factor, type A); Sde_1745 (Hypothetical protein); Sde_1746 (Protein of unknown function DUF58)
Mixed, incl. Sulfur relay system, and UDP-N-acetylglucosamine metabolic process: Sde_0439 (GCN5-related N-acetyltransferase); Sde_0614 (SAM-dependent methyltransferase); Sde_1155 (SirA-like protein); Sde_1255 (4Fe-4S ferredoxin, iron-sulfur binding); trmA (tRNA (uracil-5-)-methyltransferase); Sde_1617 (Hypothetical protein); Sde_1618 (Protein of unknown function UPF0005); Sde_1673 (GCN5-related N-acetyltransferase); Sde_1674 (Cupin 4); hflD (Protein of unknown function DUF489); mnmA (tRNA (5-methylaminomethyl-2-thiouridylate)-methyltransferase); Sde_1678 (Hypothetical protein); Sde_1679 (Conserved hypothetical protein); nudJ (NUDIX hydrolase); Sde_1683 (Ribosomal large subunit pseudouridine synthase E); Sde_1684 (Isocitrate dehydrogenase, NADP-dependent); Sde_2574 (Protein of unknown function UPF0118); Sde_2575 (SirA-like protein); Sde_2576 (Peptidase M48, Ste24p)
Mixed, incl. UDP-N-acetylglucosamine metabolic process, and Glyoxylate cycle: Sde_0439 (GCN5-related N-acetyltransferase); Sde_1255 (4Fe-4S ferredoxin, iron-sulfur binding); Sde_1673 (GCN5-related N-acetyltransferase); Sde_1674 (Cupin 4); hflD (Protein of unknown function DUF489); mnmA (tRNA (5-methylaminomethyl-2-thiouridylate)-methyltransferase); Sde_1678 (Hypothetical protein); Sde_1679 (Conserved hypothetical protein); nudJ (NUDIX hydrolase); Sde_1683 (Ribosomal large subunit pseudouridine synthase E); Sde_1684 (Isocitrate dehydrogenase, NADP-dependent)
Mixed, incl. Thiamine biosynthesis protein (ThiI), and JmjC domain: Sde_1674 (Cupin 4); hflD (Protein of unknown function DUF489); mnmA (tRNA (5-methylaminomethyl-2-thiouridylate)-methyltransferase); Sde_1678 (Hypothetical protein); Sde_1679 (Conserved hypothetical protein)
TusA-like domain, and DsrEFH-like: Sde_1155 (SirA-like protein); Sde_1617 (Hypothetical protein); Sde_2574 (Protein of unknown function UPF0118); Sde_2575 (SirA-like protein); Sde_2576 (Peptidase M48, Ste24p)
Mostly uncharacterized, incl. Flavodoxin, and Helix_turn_helix, cAMP Regulatory protein: Sde_1461 (Hypothetical protein); Sde_1462 (Invasion gene expression up-regulator, SirB); Sde_1463 (Conserved hypothetical protein); Sde_1464 (Cyclic nucleotide-binding); Sde_1465 (Hypothetical protein); Sde_1467 (Rhomboid-like protein); Sde_1469 (Glutamine cyclotransferase); Sde_1470 (Hypothetical protein); mnmC (Protein of unknown function DUF752); Sde_1472 (Flavodoxin, long chain); Sde_1474 (Protein of unknown function DUF1653); Sde_1475 (rRNA (guanine-N(1)-)-methyltransferase)
Mixed, incl. Flavodoxin, and FAD dependent oxidoreductase: Sde_1469 (Glutamine cyclotransferase); Sde_1470 (Hypothetical protein); mnmC (Protein of unknown function DUF752); Sde_1472 (Flavodoxin, long chain); Sde_1474 (Protein of unknown function DUF1653); Sde_1475 (rRNA (guanine-N(1)-)-methyltransferase)
Mixed, incl. Helix_turn_helix, cAMP Regulatory protein, and N-acetyltransferase activity: Sde_1461 (Hypothetical protein); Sde_1462 (Invasion gene expression up-regulator, SirB); Sde_1463 (Conserved hypothetical protein); Sde_1464 (Cyclic nucleotide-binding); Sde_1465 (Hypothetical protein)
Mixed, incl. Peroxiredoxin-like 1, and Peptidase M16, C-terminal: Sde_0675 (Hypothetical protein); Sde_0676 (DTW domain protein); Sde_0678 (Thioredoxin-like protein); Sde_0679 (Hypothetical protein); Sde_1856 (Thioesterase superfamily); Sde_1857 (Peptidase M16-like protein); Sde_1858 (Conserved hypothetical protein)
